# Dioxin degradation - Nocardia wallacei
KEGG pathway nwl00621
Organism: Nocardia wallacei (Prokaryotes > Bacteria > Actinomycetota > Nocardia)
Genes are placed on KEGG's reference pathway by orthology. The organism may not use every step.
Class: Metabolism > Xenobiotics biodegradation and metabolism

Dioxins and dioxin-like compounds, including PCDDs, PCDFs and PCBs, are persistent organic pollutants (POPs) that are resistant to environmental degradation. However, POPs can be degraded by certain microorganisms with acquisition of a novel set of enzymes, such as biphenyl degradation by Paraburkholderia xenovorans LB400 involving four novel enzymes encoded in operon-like structures. DDT, another POP, and carbazol are also known to be degraded in similar pathways.

## Reactions
2-Hydroxy-2,4-pentadienoate => 4-Hydroxy-2-oxopentanoate. 2-Hydroxy-2,4-pentadienoate + H2O <=> 4-Hydroxy-2-oxopentanoate (R02601, EC 4.2.1.80). Catalysed by 2-keto-4-pentenoate hydratase: NWFMUON74_04870, NWFMUON74_37290.
4-Hydroxy-2-oxopentanoate => Pyruvate + Acetaldehyde. Acetaldehyde + Pyruvate <=> 4-Hydroxy-2-oxopentanoate (R00750, EC 4.1.3.39). Catalysed by 4-hydroxy 2-oxovalerate aldolase: bphI-2 (NWFMUON74_04890), NWFMUON74_37270.
Acetaldehyde => Acetyl-CoA. Acetaldehyde + CoA + NAD+ <=> Acetyl-CoA + NADH + H+ (R00228, EC 1.2.1.10). Catalysed by acetaldehyde dehydrogenase: NWFMUON74_04880, mhpF (NWFMUON74_37280).
gamma-Oxalocrotonate => 2-Hydroxy-2,4-pentadienoate. gamma-Oxalocrotonate <=> 2-Hydroxy-2,4-pentadienoate + CO2 (R02602, EC 4.1.1.77). Catalysed by 2-oxo-3-hexenedioate decarboxylase: NWFMUON74_07310.
